AMP biosynthesis via salvage pathway in Chaetomium globosum CBS 148.51

Class: Purine metabolism. Proteins placed by automatic annotation (unreviewed entries).

Sub-pathway: AMP from adenine
Step 1 of 1: adenine phosphoribosyltransferase (EC 2.4.2.7). Genes: CHGG_01731 (Q2HDH3)
  AMP + diphosphate = 5-phospho-alpha-D-ribose 1-diphosphate + adenine [RHEA:16609]

Sub-pathway: AMP from adenosine
Step 1 of 1: adenosine kinase (EC 2.7.1.20). Genes: CHGG_03298 (Q2H906)
  adenosine + ATP = AMP + ADP + H(+) [RHEA:20824]
